Organism: Capsicum annuum
Source: MapMan bin assignment (PLAZA 5.0)

Genes assigned to this bin (14):
CAN.G1478.18, CAN.G169.14, CAN.G1738.11, CAN.G179.55, CAN.G201.3, CAN.G210.11, CAN.G219.15, CAN.G364.4, CAN.G386.10, CAN.G43.4, CAN.G612.8, CAN.G68.5, CAN.G741.21, CAN.G877.7

MapMan bin: Photosynthesis > photophosphorylation > photosystem II > PS-II complex > reaction center complex > component PsbI
Identifier: 1.1.1.2.1.6
Parent bin: Photosynthesis > photophosphorylation > photosystem II > PS-II complex > reaction center complex
